# Vitamin B6 metabolism - Corynebacterium hindlerae
KEGG pathway chin00750
Organism: Corynebacterium hindlerae (Prokaryotes > Bacteria > Actinomycetota > Corynebacterium)
Genes are placed on KEGG's reference pathway by orthology. The organism may not use every step.
Class: Metabolism > Metabolism of cofactors and vitamins

Reactions
* 2-Oxo-3-hydroxy-4-phosphobutanoate <=> O-Phospho-4-hydroxy-L-threonine. O-Phospho-4-hydroxy-L-threonine + 2-Oxoglutarate <=> 2-Oxo-3-hydroxy-4-phosphobutanoate + L-Glutamate (R05085, EC 2.6.1.52). Catalysed by phosphoserine aminotransferase: serC (J5O04_05095).
* D-Ribose 5-phosphate + D-Glyceraldehyde 3-phosphate + L-Glutamine => Pyridoxal phosphate. D-Ribose 5-phosphate + D-Glyceraldehyde 3-phosphate + L-Glutamine <=> Pyridoxal phosphate + L-Glutamate + 3 H2O + Orthophosphate (R10089, EC 4.3.3.6). Catalysed by pyridoxal 5'-phosphate synthase pdxS subunit: pdxS (J5O04_07495); pyridoxal 5'-phosphate synthase pdxT subunit: pdxT (J5O04_07510).
* O-Phospho-4-hydroxy-L-threonine => 4-Hydroxy-L-threonine. O-Phospho-4-hydroxy-L-threonine + H2O <=> 4-Hydroxy-L-threonine + Orthophosphate (R05086, EC 4.2.3.1). Catalysed by threonine synthase: J5O04_09490.
* Pyridoxal => Pyridoxal phosphate. ATP + Pyridoxal <=> ADP + Pyridoxal phosphate (R00174, EC 2.7.1.35). Catalysed by pyridoxine kinase: pdxY (J5O04_06955).
* Pyridoxine => Pyridoxine phosphate. ATP + Pyridoxine <=> ADP + Pyridoxine phosphate (R01909, EC 2.7.1.35). Catalysed by pyridoxine kinase: pdxY.
* Pyridoxamine => Pyridoxamine phosphate. ATP + Pyridoxamine <=> ADP + Pyridoxamine phosphate (R02493, EC 2.7.1.35). Catalysed by pyridoxine kinase: pdxY.

Modules complete in this genome
* Pyridoxal phosphate biosynthesis, R5P + glyceraldehyde-3P + glutamine => pyridoxal-P (M00916)
